Organism: Solanum lycopersicum
Source: MapMan bin assignment (MapMan store resource 539)

Platform subcomplex (3):
Solyc08g067190, LOC101255653, Solyc06g048460

Arc lamp subcomplex (3):
- LOC101260121 (anaphase-promoting complex subunit 8)
- LOC101261990 (anaphase-promoting complex subunit 6)
- Solyc03g061600

Catalytic core subcomplex (2):
LOC101243993, LOC101267195

MapMan bin: Cell division > cell cycle organisation > metaphase to anaphase transition > Anaphase-Promoting Complex/Cyclosome (APC/C)-dependent ubiquitination > APC/C E3 ubiquitin protein ligase complex
Identifier: 13.2.4.1.1
Parent bin: Cell division > cell cycle organisation > metaphase to anaphase transition > Anaphase-Promoting Complex/Cyclosome (APC/C)-dependent ubiquitination
Child terms with annotated genes: Cell division > cell cycle organisation > metaphase to anaphase transition > Anaphase-Promoting Complex/Cyclosome (APC/C)-dependent ubiquitination > APC/C E3 ubiquitin protein ligase complex > platform subcomplex (3); Cell division > cell cycle organisation > metaphase to anaphase transition > Anaphase-Promoting Complex/Cyclosome (APC/C)-dependent ubiquitination > APC/C E3 ubiquitin protein ligase complex > arc lamp subcomplex (3); Cell division > cell cycle organisation > metaphase to anaphase transition > Anaphase-Promoting Complex/Cyclosome (APC/C)-dependent ubiquitination > APC/C E3 ubiquitin protein ligase complex > catalytic core subcomplex (2)
